Organism: Planotetraspora thailandica. Proteins placed by automatic annotation (unreviewed entries).

Sub-pathway: D-xylulose 5-phosphate from L-arabinose (bacterial route)
Step 1 of 3: L-arabinose isomerase (EC 5.3.1.4). Genes: araA (Pth03_05550, A0A8J3UWL3)
  beta-L-arabinopyranose = L-ribulose [RHEA:14821]
Step 2 of 3: ribulokinase (EC 2.7.1.16). Genes: araB (Pth03_05570, A0A8J3UUD2)
  L-ribulose + ATP = L-ribulose 5-phosphate + ADP + H(+) [RHEA:22072]

Pathway: L-arabinose degradation via L-ribulose (carbohydrate degradation) in Planotetraspora thailandica.
